Polypeptide chain elongation in Micromonospora robiginosa

Class: Protein biosynthesis. Proteins placed by automatic annotation (unreviewed entries).

Other members. Genes: efp (H1D33_17680, A0A7L6AZU0)
